Organism: Ancylomarina subtilis. Proteins placed by automatic annotation (unreviewed entries).

Sub-pathway: 1-deoxy-D-xylulose 5-phosphate from D-glyceraldehyde 3-phosphate and pyruvate
Step 1 of 1: 1-deoxy-D-xylulose-5-phosphate synthase (EC 2.2.1.7). Genes: dxs (EV201_1926, A0A4Q7VM51)
  D-glyceraldehyde 3-phosphate + pyruvate + H(+) = 1-deoxy-D-xylulose 5-phosphate + CO2 [RHEA:12605]

Pathway: 1-deoxy-D-xylulose 5-phosphate biosynthesis (metabolic intermediate biosynthesis) in Ancylomarina subtilis.
